Organism: Micromonospora kangleipakensis. Proteins placed by automatic annotation (unreviewed entries).

Sub-pathway: pyridoxal 5'-phosphate from pyridoxine 5'-phosphate
Step 1 of 1: pyridoxal 5'-phosphate synthase (EC 1.4.3.5). Genes: pdxH (EV384_1332, A0A4Q8B5R5)
  pyridoxine 5'-phosphate + O2 = pyridoxal 5'-phosphate + H2O2 [RHEA:15149]
  pyridoxamine 5'-phosphate + O2 + H2O = pyridoxal 5'-phosphate + H2O2 + NH4(+) [RHEA:15817]

Pathway: pyridoxal 5'-phosphate salvage (cofactor metabolism) in Micromonospora kangleipakensis.
